Biotin biosynthesis in Siccibacter colletis YSD YN2

Genome GCF_025914095.1 (Gammaproteobacteria); 6 of 8 orthologous groups present.

- UbiE, Ubiquinone/menaquinone biosynthesis C-methylase UbiE/MenG (COG2226): KFZ77_RS04055 (WP_264385503.1, 256 aa), KFZ77_RS04070 (WP_031524112.1, 238 aa), KFZ77_RS05920 (WP_264385707.1, 252 aa), KFZ77_RS11320 (WP_264384236.1, 270 aa), KFZ77_RS18830 (WP_031523689.1, 251 aa)
- BioF, 7-keto-8-aminopelargonate synthetase (COG0156; EC 2.3.1.47): KFZ77_RS05915 (WP_264385706.1, 384 aa), KFZ77_RS18410 (WP_264385004.1, 398 aa)
  6-carboxyhexanoyl-[ACP] + L-alanine + H(+) = (8S)-8-amino-7-oxononanoate + holo-[ACP] + CO2
- BioA, Adenosylmethionine-8-amino-7-oxononanoate aminotransferase (COG0161; EC 2.6.1.62): KFZ77_RS05905 (WP_264385704.1, 429 aa)
  (8S)-8-amino-7-oxononanoate + S-adenosyl-L-methionine = S-adenosyl-4-methylsulfanyl-2-oxobutanoate + (7R,8S)-7,8-diammoniononanoate
- BioD, Dethiobiotin synthetase (COG0132; EC 6.3.3.3): KFZ77_RS05925 (WP_264385708.1, 226 aa), KFZ77_RS08865 (WP_264386036.1, 225 aa)
  (7R,8S)-7,8-diammoniononanoate + CO2 + ATP = (4R,5S)-dethiobiotin + ADP + phosphate + 3 H(+)
- BioB, Biotin synthase (COG0502; EC 2.8.1.6): KFZ77_RS05910 (WP_264385705.1, 346 aa)
  (4R,5S)-dethiobiotin + (sulfur carrier)-SH + 2 reduced [2Fe-2S]-[ferredoxin] + 2 S-adenosyl-L-methionine = (sulfur carrier)-H + biotin + 2 5'-deoxyadenosine + 2 L-methionine + 2 oxidized [2Fe-2S]-[ferredoxin]
- BirA2, Biotin-protein ligase (COG0340; EC 6.3.4.15): KFZ77_RS18105 (WP_031524646.1, 319 aa)
  biotin + L-lysyl-[protein] + ATP = N(6)-biotinyl-L-lysyl-[protein] + AMP + diphosphate + H(+)
Not found in this genome: CypX (COG2124), BioW (COG1424)
